Threonine and Lysine Metabolism in Pedobacter oryzae DSM 19973
Subsystem of EMBL GEMs Pedobacter oryzae DSM 19973, a genome-scale metabolic model of Pedobacter oryzae DSM 19973. It holds 12 reactions and 16 genes.
The model file names no subsystems; reactions are grouped by the subsystem or pathway that their identifiers have in BiGG, VMH, KEGG or MetaCyc, so a group may be only a fragment of its pathway.

1. Aspartate kinase (ASPK), EC 2.7.2.4
   L-Aspartate + ATP ⇌ 4-Phospho-L-aspartate + ADP  (cytosol)
   Genes: WP_026896971.1 or WP_026898411.1 or WP_026899394.1

2. Aspartate-semialdehyde dehydrogenase (ASAD), EC 1.2.1.11
   L-Aspartate 4-semialdehyde + NADP+ + Phosphate ⇌ 4-Phospho-L-aspartate + H+ + NADPH  (cytosol)
   Genes: WP_026896852.1

3. L-allo-threonine dehydrogenase (ATHRDHr), EC 1.1.1.381
   L-Allo-threonine + NADP+ ⇌ L-2-Amino-3-oxobutanoate + H+ + NADPH  (cytosol)
   Genes: WP_026898610.1 or WP_026899066.1

4. Homoserine dehydrogenase (NADPH) (HSDy), EC 1.1.1.3
   L-Homoserine + NADP+ ⇌ L-Aspartate 4-semialdehyde + H+ + NADPH  (cytosol)
   Genes: WP_026896971.1 or WP_026898313.1

5. Dihydrodipicolinate synthase (DHDPS)
   L-Aspartate 4-semialdehyde + Pyruvate → 2,3-Dihydrodipicolinate + H+ + 2 H2O  (cytosol)
   Genes: WP_026899045.1

6. Dihydrodipicolinate reductase (NADPH) (DHDPRy), EC 1.3.1.26
   2,3-Dihydrodipicolinate + H+ + NADPH → NADP+ + 2,3,4,5-Tetrahydrodipicolinate  (cytosol)
   Genes: WP_026896823.1

7. Tetrahydrodipicolinate succinylase (THDPS), EC 2.3.1.117
   H2O + Succinyl-CoA + 2,3,4,5-Tetrahydrodipicolinate → CoA + N-Succinyl-2-L-amino-6-oxoheptanedioate  (cytosol)
   Genes: WP_026898568.1 or WP_036678030.1

8. Succinyldiaminopimelate transaminase (SDPTA), EC 2.6.1.17
   2-Oxoglutarate + N-Succinyl-LL-2,6-diaminoheptanedioate ⇌ L-Glutamate + N-Succinyl-2-L-amino-6-oxoheptanedioate  (cytosol)
   Genes: WP_026897243.1

9. Succinyl-diaminopimelate desuccinylase (SDPDS), EC 3.5.1.18
   H2O + N-Succinyl-LL-2,6-diaminoheptanedioate → LL-2,6-Diaminoheptanedioate + Succinate  (cytosol)
   Genes: WP_026897239.1

10. Diaminopimelate epimerase (DAPE), EC 5.1.1.7
   LL-2,6-Diaminoheptanedioate ⇌ Meso-2,6-Diaminoheptanedioate  (cytosol)
   Genes: WP_026897628.1

11. Diaminopimelate decarboxylase (DAPDC), EC 4.1.1.20
   Meso-2,6-Diaminoheptanedioate + H+ → CO2 + L-Lysine  (cytosol)
   Genes: WP_026898410.1

12. Threonine synthase (THRS), EC 4.2.3.1
   H2O + O-Phospho-L-homoserine → Phosphate + L-Threonine  (cytosol)
   Genes: WP_026896969.1

Genes: WP_026896852.1, WP_026896971.1, WP_026898411.1, WP_026899394.1, WP_026898610.1, WP_026899066.1, WP_026898410.1, WP_026897628.1, WP_026896823.1, WP_026899045.1, WP_026898313.1, WP_026897239.1, WP_026897243.1, WP_026898568.1, WP_036678030.1, WP_026896969.1